Pathway: Citrate cycle (TCA cycle) - Rickettsia montanensis
KEGG pathway rmo00020
Organism: Rickettsia montanensis (Prokaryotes > Bacteria > Alphaproteobacteria > Rickettsia)
The steps and any description are KEGG's general ones. This genome's genes are matched to them by orthology.
Class: Metabolism > Carbohydrate metabolism

The citrate cycle (TCA cycle, Krebs cycle) is an important aerobic pathway for the final steps of the oxidation of carbohydrates and fatty acids. The cycle starts with acetyl-CoA, the activated form of acetate, derived from glycolysis and pyruvate oxidation for carbohydrates and from beta oxidation of fatty acids. The two-carbon acetyl group in acetyl-CoA is transferred to the four-carbon compound of oxaloacetate to form the six-carbon compound of citrate. In a series of reactions two carbons in citrate are oxidized to CO2 and the reaction pathway supplies NADH for use in the oxidative phosphorylation and other metabolic processes. The pathway also supplies important precursor metabolites including 2-oxoglutarate. At the end of the cycle the remaining four-carbon part is transformed back to oxaloacetate. According to the genome sequence data, many organisms seem to lack genes for the full cycle, but contain genes for specific segments.

Citrate cycle (TCA cycle, Krebs cycle) (module M00009, complete in this genome):
Step 1: Acetyl-CoA + Oxaloacetate <=> Citrate. Citrate + CoA <=> Acetyl-CoA + H2O + Oxaloacetate (R00351, EC 2.3.3.1). Catalysed by citrate synthase: gltA (MCI_03810).
Step 2: Citrate <=> Isocitrate. Citrate <=> cis-Aconitate + H2O (R01325, EC 4.2.1.3). Catalysed by aconitate hydratase: MCI_03420. Then: Isocitrate <=> cis-Aconitate + H2O (R01900, EC 4.2.1.3). Catalysed by aconitate hydratase: MCI_03420. Alternatively: Citrate <=> Isocitrate (R01324, EC 4.2.1.3). Catalysed by aconitate hydratase: MCI_03420.
Step 3: Isocitrate => 2-Oxoglutarate. Isocitrate + NADP+ <=> Oxalosuccinate + NADPH + H+ (R01899, EC 1.1.1.42). Catalysed by isocitrate dehydrogenase: MCI_05965. Then: Oxalosuccinate <=> 2-Oxoglutarate + CO2 (R00268, EC 1.1.1.42). Catalysed by isocitrate dehydrogenase: MCI_05965. Alternatively: Isocitrate + NADP+ <=> 2-Oxoglutarate + CO2 + NADPH + H+ (R00267, EC 1.1.1.42). Catalysed by isocitrate dehydrogenase: MCI_05965.
Step 4: 2-Oxoglutarate + Enzyme N6-(lipoyl)lysine => [Dihydrolipoyllysine-residue succinyltransferase] S-succinyldihydrolipoyllysine. 2-Oxoglutarate + Thiamin diphosphate <=> 3-Carboxy-1-hydroxypropyl-ThPP + CO2 (R00621, EC 1.2.4.2). Catalysed by 2-oxoglutarate dehydrogenase E1 component: sucA (MCI_05375). Then: 3-Carboxy-1-hydroxypropyl-ThPP + Enzyme N6-(lipoyl)lysine <=> [Dihydrolipoyllysine-residue succinyltransferase] S-succinyldihydrolipoyllysine + Thiamin diphosphate (R03316, EC 1.2.4.2). Catalysed by 2-oxoglutarate dehydrogenase E1 component: sucA. Alternatively: 2-Oxoglutarate + Enzyme N6-(lipoyl)lysine <=> [Dihydrolipoyllysine-residue succinyltransferase] S-succinyldihydrolipoyllysine + CO2 (R01700, EC 1.2.4.2). Catalysed by 2-oxoglutarate dehydrogenase E1 component: sucA.
Step 5: [Dihydrolipoyllysine-residue succinyltransferase] S-succinyldihydrolipoyllysine <=> Succinyl-CoA + Enzyme N6-(dihydrolipoyl)lysine. Succinyl-CoA + Enzyme N6-(dihydrolipoyl)lysine <=> CoA + [Dihydrolipoyllysine-residue succinyltransferase] S-succinyldihydrolipoyllysine (R02570, EC 2.3.1.61). Catalysed by 2-oxoglutarate dehydrogenase E2 component (dihydrolipoamide succinyltransferase): MCI_05370.
Step 6: Enzyme N6-(dihydrolipoyl)lysine <=> Enzyme N6-(lipoyl)lysine. Enzyme N6-(dihydrolipoyl)lysine + NAD+ <=> Enzyme N6-(lipoyl)lysine + NADH + H+ (R07618, EC 1.8.1.4). Catalysed by dihydrolipoyl dehydrogenase: MCI_00970, MCI_03450.
Step 7: Succinyl-CoA <=> Succinate. ATP + Succinate + CoA <=> ADP + Orthophosphate + Succinyl-CoA (R00405, EC 6.2.1.5). Catalysed by succinyl-CoA synthetase alpha subunit: MCI_00100; succinyl-CoA synthetase beta subunit: sucC (MCI_00105).
Step 8: Succinate <=> Fumarate. Quinone + Succinate <=> Hydroquinone + Fumarate (R02164, EC 1.3.5.1). Catalysed by succinate dehydrogenase flavoprotein subunit: sdhA (MCI_05055); succinate dehydrogenase iron-sulfur subunit: sdhB (MCI_04530); succinate dehydrogenase cytochrome b subunit: MCI_05045; succinate dehydrogenase membrane anchor subunit: MCI_05050.
Step 9: Fumarate <=> (S)-Malate. (S)-Malate <=> Fumarate + H2O (R01082, EC 4.2.1.2). Catalysed by fumarate hydratase, class II: fumC (MCI_02265).
Step 10: (S)-Malate <=> Oxaloacetate. (S)-Malate + NAD+ <=> Oxaloacetate + NADH + H+ (R00342, EC 1.1.1.37). Catalysed by malate dehydrogenase: MCI_06790.

Pyruvate oxidation, pyruvate => acetyl-CoA (module M00307, complete in this genome):
Step 1: Pyruvate + Thiamin diphosphate => 2-(alpha-Hydroxyethyl)thiamine diphosphate. Pyruvate + Thiamin diphosphate <=> 2-(alpha-Hydroxyethyl)thiamine diphosphate + CO2 (R00014, EC 1.2.4.1). Catalysed by pyruvate dehydrogenase E1 component subunit alpha: MCI_05940; pyruvate dehydrogenase E1 component subunit beta: MCI_05945.
Step 2: 2-(alpha-Hydroxyethyl)thiamine diphosphate + Enzyme N6-(lipoyl)lysine <=> [Dihydrolipoyllysine-residue acetyltransferase] S-acetyldihydrolipoyllysine + Thiamin diphosphate (R03270, EC 1.2.4.1). Catalysed by pyruvate dehydrogenase E1 component subunit alpha: MCI_05940; pyruvate dehydrogenase E1 component subunit beta: MCI_05945.
Step 3: [Dihydrolipoyllysine-residue acetyltransferase] S-acetyldihydrolipoyllysine <=> Acetyl-CoA + Enzyme N6-(dihydrolipoyl)lysine. Acetyl-CoA + Enzyme N6-(dihydrolipoyl)lysine <=> CoA + [Dihydrolipoyllysine-residue acetyltransferase] S-acetyldihydrolipoyllysine (R02569, EC 2.3.1.12). Catalysed by pyruvate dehydrogenase E2 component (dihydrolipoyllysine-residue acetyltransferase): MCI_00630.
Alternative to steps 1-3: Pyruvate => Acetyl-CoA. Pyruvate + CoA + NAD+ <=> Acetyl-CoA + CO2 + NADH + H+ (R00209, EC 1.2.1.104). Catalysed by pyruvate dehydrogenase E1 component subunit alpha: MCI_05940; pyruvate dehydrogenase E1 component subunit beta: MCI_05945; dihydrolipoyl dehydrogenase: MCI_00970, MCI_03450; pyruvate dehydrogenase E2 component (dihydrolipoyllysine-residue acetyltransferase): MCI_00630.
Step 4: Enzyme N6-(dihydrolipoyl)lysine <=> Enzyme N6-(lipoyl)lysine. Reaction R07618 (MCI_00970, MCI_03450), as in step 6 of module M00009.

Compounds on the reference map, across all species:
Pyruvate; Acetyl-CoA; 2-Oxoglutarate; Oxaloacetate; Succinate; Thiamin diphosphate; Phosphoenolpyruvate; Succinyl-CoA; Fumarate; (S)-Malate; Citrate; Isocitrate; cis-Aconitate; 2-(alpha-Hydroxyethyl)thiamine diphosphate; Oxalosuccinate; 3-Carboxy-1-hydroxypropyl-ThPP; Enzyme N6-(lipoyl)lysine; Enzyme N6-(dihydrolipoyl)lysine; [Dihydrolipoyllysine-residue succinyltransferase] S-succinyldihydrolipoyllysine; [Dihydrolipoyllysine-residue acetyltransferase] S-acetyldihydrolipoyllysine

Modules complete in this genome:
Citrate cycle, first carbon oxidation, oxaloacetate => 2-oxoglutarate (M00010)
Citrate cycle, second carbon oxidation, 2-oxoglutarate => oxaloacetate (M00011)
Citrate cycle (TCA cycle, Krebs cycle) (M00009)
Pyruvate oxidation, pyruvate => acetyl-CoA (M00307)

Related pathways:
Glycolysis / Gluconeogenesis; Fatty acid biosynthesis; Fatty acid degradation; Oxidative phosphorylation; Arginine biosynthesis; Alanine, aspartate and glutamate metabolism; Valine, leucine and isoleucine degradation; Tyrosine metabolism; D-Amino acid metabolism; Glyoxylate and dicarboxylate metabolism
